Organism: Rattus norvegicus (translated from human by orthology)

Regulation collected from pathway and interaction resources:
1. Myc (Myc proto-oncogene protein) inhibits [this gene product] [SPIKE; PMID 17093053]
2. Sp1 (Transcription factor Sp1) activates [this gene product] [SPIKE; PMID 18812468]
3. Signalling regulators without a cited paper, each acts on [this gene product]: Adora3 [CellChatDB]
4. Atf2 (Cyclic AMP-dependent transcription factor ATF-2) induces transcription of [this gene product] [Pavlidis2021, ReMap, DoRothEA confidence D; PMID 20178980]
5. Creb1 (Cyclic AMP-responsive element-binding protein 1) induces transcription of [this gene product] [Pavlidis2021; PMID 20178980]
6. Foxp3 regulates transcription of [this gene product] [HTRIdb; PMID 20554955]
7. Gfi1 represses transcription of [this gene product] [ExTRI, NTNU.Curated; PMID 22406269]
8. Transcription factors without a cited paper, each regulates transcription of [this gene product]: Rela [KEGG, ReMap, DoRothEA confidence B]
9. Binding partners, no direction known: Ranbp9 [HPRD, Lit-BM-17; PMID 16478441]

Target: Entpd1
Identifier: A0A8I6AVT5